# Homologous recombination - Spiroplasma cantharicola
KEGG pathway scj03440
Organism: Spiroplasma cantharicola (Prokaryotes > Bacteria > Mycoplasmatota > Spiroplasma)
The steps and any description are KEGG's general ones. This genome's genes are matched to them by orthology.
Class: Genetic Information Processing > Replication and repair

Genes
* SCANT_v1c02810: single-stranded DNA-binding protein [K03111]
* ssbA (SCANT_v1c00220): single-strand DNA-binding protein [K03111]
* recO (SCANT_v1c07240): DNA repair protein recO [K03584]
* recR (SCANT_v1c00080): recombination protein RecR [K06187]
* recA (SCANT_v1c02700): recombinase A [K03553]
* polA (SCANT_v1c08580): DNA polymerase I [K02335; EC 2.7.7.7]
* ruvA (SCANT_v1c04930): Holliday junction DNA helicase RuvA [K03550]
* ruvB (SCANT_v1c04940): Holliday junction DNA helicase RuvB [K03551; EC 5.6.2.4]
* recD (SCANT_v1c04810): exodeoxyribonuclease V subunit alpha [K03581; EC 3.1.11.5]
* dnaE (SCANT_v1c08590): DNA polymerase III subunit alpha [K02337; EC 2.7.7.7]
* polC (SCANT_v1c07380): DNA polymerase III subunit alpha (PolC) [K03763; EC 2.7.7.7]
* dnaN (SCANT_v1c00020): DNA polymerase III subunit beta [K02338; EC 2.7.7.7]
* dnaX (SCANT_v1c00070): DNA polymerase III subunits gamma and tau [K02343; EC 2.7.7.7]
* holA (SCANT_v1c05430): DNA polymerase III subunit delta [K02340; EC 2.7.7.7]
* holB (SCANT_v1c00100): DNA polymerase III subunit delta' [K02341; EC 2.7.7.7]
